MapMan bin: RNA biosynthesis > RNA polymerase II-dependent transcription > transcription initiation > TFIIh basal transcription factor complex > core module > component RAD3/XPD
Species: Erigeron canadensis
Database: MapMan bin assignment (PLAZA 5.0)
Identifier: 15.3.3.5.1.1
Parent bin: RNA biosynthesis > RNA polymerase II-dependent transcription > transcription initiation > TFIIh basal transcription factor complex > core module

Genes assigned to this bin (1):
- ECA247G0058
